Glycolysis in Desulfosporosinus youngiae DSM 17734

Class: Carbohydrate degradation. Proteins placed by automatic annotation (unreviewed entries).

Sub-pathway: D-glyceraldehyde 3-phosphate and glycerone phosphate from D-glucose
Step 1 of 4: hexokinase (EC 2.7.1.1). Genes: DesyoDRAFT_4282 (H5XXN1)
  D-fructose + ATP = D-fructose 6-phosphate + ADP + H(+) [RHEA:16125]
Step 2 of 4: glucose-6-phosphate isomerase (EC 5.3.1.9). Genes: pgi (DesyoDRAFT_3107, H5Y539)
  alpha-D-glucose 6-phosphate = beta-D-fructose 6-phosphate [RHEA:11816]
Step 3 of 4: 6-phosphofructokinase (EC 2.7.1.11). Genes: pfkA (DesyoDRAFT_0649, H5Y1S6), pfkA (DesyoDRAFT_3108, H5Y540)
  beta-D-fructose 6-phosphate + ATP = beta-D-fructose 1,6-bisphosphate + ADP + H(+) [RHEA:16109]

Sub-pathway: D-glyceraldehyde 3-phosphate from glycerone phosphate
Step 1 of 1: triose-phosphate isomerase (EC 5.3.1.1). Genes: tpiA (DesyoDRAFT_5271, H5Y0E3)
  D-glyceraldehyde 3-phosphate = dihydroxyacetone phosphate [RHEA:18585]

Sub-pathway: pyruvate from D-glyceraldehyde 3-phosphate
Step 2 of 5: phosphoglycerate kinase (EC 2.7.2.3). Genes: pgk (DesyoDRAFT_5272, H5Y0E4)
  (2R)-3-phosphoglycerate + ATP = (2R)-3-phospho-glyceroyl phosphate + ADP [RHEA:14801]
Step 3 of 5: phosphoglycerate mutase (2,3-diphosphoglycerate-dependent) (EC 5.4.2.11); phosphoglycerate mutase (2,3-diphosphoglycerate-independent) (EC 5.4.2.12). Genes: gpmI (DesyoDRAFT_5270, H5Y0E2)
  (2R)-2-phosphoglycerate = (2R)-3-phosphoglycerate [RHEA:15901]
Step 4 of 5: phosphopyruvate hydratase (EC 4.2.1.11). Genes: eno (DesyoDRAFT_5269, H5Y0E1)
  (2R)-2-phosphoglycerate = phosphoenolpyruvate + H2O [RHEA:10164]
Step 5 of 5: pyruvate kinase (EC 2.7.1.40). Genes: DesyoDRAFT_2136 (H5XUR6), DesyoDRAFT_5274 (H5Y0E6), DesyoDRAFT_2898 (H5Y4B8)
  pyruvate + ATP = phosphoenolpyruvate + ADP + H(+) [RHEA:18157]
